A KEGG organism pathway
Organism: Bradyrhizobium ontarionense (Prokaryotes > Bacteria > Alphaproteobacteria > Bradyrhizobium)
The steps and any description are KEGG's general ones. This genome's genes are matched to them by orthology.
Only part of this genome's gene assignments is listed here.

Reactions:
* L-Tyrosine <=> 3-(4-Hydroxyphenyl)pyruvate. L-Tyrosine + 2-Oxoglutarate <=> 3-(4-Hydroxyphenyl)pyruvate + L-Glutamate (R00734, EC 2.6.1.1). Catalysed by aspartate aminotransferase: LQG66_23870, LQG66_31190.
* Prephenate => 3-(4-Hydroxyphenyl)pyruvate. Prephenate + NAD+ <=> 3-(4-Hydroxyphenyl)pyruvate + CO2 + NADH + H+ (R01728, EC 1.3.1.12). Catalysed by cyclohexadieny/prephenate dehydrogenase: LQG66_29090.

Name of this pathway: Novobiocin biosynthesis - Bradyrhizobium ontarionense
KEGG pathway boy00401
Class: Metabolism > Biosynthesis of other secondary metabolites
